Virion - Hepatitis viruses - Lagopus muta (rock ptarmigan)
KEGG pathway lmut03272
Organism: Lagopus muta (rock ptarmigan) (Eukaryotes > Animals > Birds > Galliformes)
Projected from a reference pathway through KEGG orthologs, so not all of it need apply to this organism.
Class: Genetic Information Processing > Information processing in viruses

Genes
  DPP4 (125697192): dipeptidyl peptidase 4 [K01278; EC 3.4.14.5]
  EGFR (125696492): epidermal growth factor receptor isoform X1 [K04361; EC 2.7.10.1]
  CLDN10 (125687898): claudin-10 isoform X1 [K06087]
  CLDN34 (125688125): claudin-34 [K06087]
  125688291: claudin-8-like [K06087]
  125688292: claudin-8-like [K06087]
  CLDN20 (125689911): claudin-20 [K06087]
  CLDN23 (125691886): claudin-23 [K06087]
  125692045: claudin-22-like [K06087]
  125692046: claudin-22-like [K06087]
  CLDN12 (125695898): claudin-12 [K06087]
  CLDN18 (125697522): claudin-18 isoform X1 [K06087]
  CLDN11 (125697546): claudin-11 [K06087]
  125697647: claudin-19-like [K06087]
  CLDN16 (125697779): claudin-16 [K06087]
  CLDN1 (125697782): claudin-1 [K06087]
  CLDN14 (125699451): claudin-14 [K06087]
  CLDN2 (125699796): claudin-2 [K06087]
  CLDN5 (125701942): claudin-5 [K06087]
  125703086: claudin-4-like [K06087]
  125703087: claudin-3-like [K06087]
  CLDN4 (125703088): claudin-4 [K06087]
  CLDN19 (125703395): claudin-19 isoform X1 [K06087]
  125703496: claudin-16-like [K06087]
  CLDN25 (125703662): putative claudin-25 [K06087]
  OCLN (125685074): occludin [K06088]
  HSPG2 (125703231): basement membrane-specific heparan sulfate proteoglycan core protein [K06255]
  CD9 (125688439): CD9 antigen isoform X1 [K06460]
  CD63 (125685427): CD63 antigen [K06497]
  CD81 (125694864): CD81 antigen [K06508]
  LAMP2 (125699678): lysosome-associated membrane glycoprotein 2 isoform X1 [K06528]
  LAMP1 (125700195): lysosome-associated membrane glycoprotein 1 [K06528]
  EPCAM (125689652): LOW QUALITY PROTEIN: epithelial cell adhesion molecule [K06737]
  TSG101 (125694775): tumor susceptibility gene 101 protein [K12183]
  CHMP4B (125701463): charged multivesicular body protein 4b [K12194]
  VPS4B (125690894): vacuolar protein sorting-associated protein 4B [K12196]
  VPS4A (125699257): vacuolar protein sorting-associated protein 4A [K12196]
  CHMP1A (125699249): charged multivesicular body protein 1a [K12197]
  CHMP1B (125699627): charged multivesicular body protein 1b [K12197]
  PDCD6IP (125696428): programmed cell death 6-interacting protein isoform X1 [K12200]
  SCARB1 (125701823): scavenger receptor class B member 1 isoform X1 [K13885]
  CHMP7 (125685277): charged multivesicular body protein 7 [K15053]
  IST1 (125699038): vacuolar protein sorting-associated protein IST1 [K19476]
  TGOLN2 (125685235): trans-Golgi network integral membrane protein 2 [K27870]
